Pyridoxine 5'-phosphate biosynthesis in Brenneria salicis ATCC 15712 = DSM 30166

Class: Cofactor biosynthesis. Proteins placed by automatic annotation (unreviewed entries).

Sub-pathway: pyridoxine 5'-phosphate from D-erythrose 4-phosphate
Step 1 of 5: erythrose-4-phosphate dehydrogenase (EC 1.2.1.72). Genes: epd (DES54_1065, A0A366I7M7)
  D-erythrose 4-phosphate + NAD(+) + H2O = 4-phospho-D-erythronate + NADH + 2 H(+) [RHEA:12056]
Step 2 of 5: 4-phosphoerythronate dehydrogenase (EC 1.1.1.290). Genes: pdxB (DES54_10357, A0A366IC96)
  4-phospho-D-erythronate + NAD(+) = (R)-3-hydroxy-2-oxo-4-phosphooxybutanoate + NADH + H(+) [RHEA:18829]
Step 3 of 5: phosphoserine transaminase (EC 2.6.1.52). Genes: serC (DES54_12043, A0A366I4V4)
  4-(phosphooxy)-L-threonine + 2-oxoglutarate = (R)-3-hydroxy-2-oxo-4-phosphooxybutanoate + L-glutamate [RHEA:16573]
  O-phospho-L-serine + 2-oxoglutarate = 3-phosphooxypyruvate + L-glutamate [RHEA:14329]
Step 4 of 5: 4-hydroxythreonine-4-phosphate dehydrogenase (EC 1.1.1.262). Genes: pdxA (DES54_10655, A0A366I9N5)
  4-(phosphooxy)-L-threonine + NAD(+) = 3-amino-2-oxopropyl phosphate + CO2 + NADH [RHEA:32275]
Step 5 of 5: pyridoxine 5'-phosphate synthase (EC 2.6.99.2). Genes: pdxJ (DES54_11188, A0A366I5D8)
  3-amino-2-oxopropyl phosphate + 1-deoxy-D-xylulose 5-phosphate = pyridoxine 5'-phosphate + phosphate + 2 H2O + H(+) [RHEA:15265]
